CTP biosynthesis via de novo pathway in Cardinalis cardinalis

Class: Pyrimidine metabolism. Proteins placed by automatic annotation (unreviewed entries).

Sub-pathway: CTP from UDP
Step 2 of 2: CTP synthase (glutamine hydrolyzing) (EC 6.3.4.2). Genes: Ctps1 (CARCAR_R11410, A0A7K5M8M9)
  UTP + L-glutamine + ATP + H2O = CTP + L-glutamate + ADP + phosphate + 2 H(+) [RHEA:26426]
